LPS lipid A biosynthesis in Rugamonas aquatica

Class: Bacterial outer membrane biogenesis. Proteins placed by automatic annotation (unreviewed entries).

Member: glucosamine-1-phosphate N-acetyltransferase (EC 2.3.1.157); UDP-N-acetylglucosamine diphosphorylase (EC 2.7.7.23). Genes: glmU (GEV02_09265, A0A6A7MZY5)
  alpha-D-glucosamine 1-phosphate + acetyl-CoA = N-acetyl-alpha-D-glucosamine 1-phosphate + CoA + H(+) [RHEA:13725]
  N-acetyl-alpha-D-glucosamine 1-phosphate + UTP + H(+) = UDP-N-acetyl-alpha-D-glucosamine + diphosphate [RHEA:13509]
Member: UDP-3-O-(3-hydroxymyristoyl)glucosamine N-acyltransferase (EC 2.3.1.191). Genes: lpxD (GEV02_00560, A0A6A7MVV1)
  a UDP-3-O-[(3R)-3-hydroxyacyl]-alpha-D-glucosamine + a (3R)-hydroxyacyl-[ACP] = a UDP-2-N,3-O-bis[(3R)-3-hydroxyacyl]-alpha-D-glucosamine + holo-[ACP] + H(+) [RHEA:53836]
Member: lipid-A-disaccharide synthase (EC 2.4.1.182). Genes: lpxB (GEV02_00575, A0A6A7MU37)
  a lipid X + a UDP-2-N,3-O-bis[(3R)-3-hydroxyacyl]-alpha-D-glucosamine = a lipid A disaccharide + UDP + H(+) [RHEA:67828]
